Pathway: Sphingolipid signaling pathway - Eulemur rufifrons (Bennett's brown lemur)
KEGG pathway eruf04071
Organism: Eulemur rufifrons (Bennett's brown lemur) (Eukaryotes > Animals > Mammals > Primates)
Genes are placed on KEGG's reference pathway by orthology. The organism may not use every step.
Only part of this genome's gene assignments is listed here.
Class: Environmental Information Processing > Signal transduction

## Interactions and regulation (reference wiring, genes placed by orthology)
- TNF activates TNFRSF1A.
- TNFRSF1A activates TRADD.
- TRADD activates TRAF2.
- TRAF2 indirectly activates SPHK2/SPHK1.
- Peroxynitrite indirectly activates SMPD1.
- Adenosine activates ADORA1 group (ADORA1, ADORA3, BDKRB2, OPRD1).
- ADORA1 group activates GNAI1/GNAI2/GNAI3.
- GNAI1/GNAI2/GNAI3 activates PLCB2 group (PLCB2, PLCB3, PLCB1, PLCB4).
- PLCB2 group indirectly activates PRKCE.
- PRKCE activates SPHK2/SPHK1.
- FCER1A/FCER1G binds FYN.
- FYN activates GAB2.
- GAB2 activates PIK3CA group (PIK3CA, PIK3CB, PIK3CD, PIK3R2, PIK3R1, 138390622 [PIK3R1_2_3]).
- PIK3CA group activates Phosphatidylinositol-3,4,5-trisphosphate.
- Phosphatidylinositol-3,4,5-trisphosphate activates PLD1/PLD2.
- PLD1/PLD2 activates SPHK2/SPHK1.
- N-Acylsphingosine activates CTSD, MAP3K5, PRKCZ and PPP2CA group (PPP2CA, PPP2CB, PPP2R1A, PPP2R1B, PPP2R2D, PPP2R2B, PPP2R2A, PPP2R2C, PPP2R3B, PPP2R3A, PPP2R3C, PPP2R5A, PPP2R5B, PPP2R5E, PPP2R5D, PPP2R5C).
- MAP3K5 activates MAPK8/MAPK9/MAPK10 and MAPK13 group (MAPK13, MAPK14, MAPK11, MAPK12).
- MAPK13 group indirectly activates BAX.
- MAPK13 group inhibits AKT2/AKT3/AKT1.
- AKT2/AKT3/AKT1 activates BCL2.
- BCL2 binds TP53.
- MAPK8/MAPK9/MAPK10 indirectly activates BAX.
- CTSD indirectly activates BID.
- BID activates BAX.
- PRKCZ inhibits AKT2/AKT3/AKT1.
- PPP2CA group inhibits AKT2/AKT3/AKT1 and BCL2 by dephosphorylation.
- MAPK3/MAPK1 activates SPHK2/SPHK1.
- Sphingosine 1-phosphate activates S1PR1, S1PR2, S1PR4 and S1PR5.
- S1PR2 activates GNAI1/GNAI2/GNAI3, GNAQ and GNA13.
- GNAI1/GNAI2/GNAI3 activates HRAS/KRAS/NRAS and PIK3CA group.
- HRAS/KRAS/NRAS activates RAF1.
- RAF1 activates MAP2K1/MAP2K2 by phosphorylation.
- MAP2K1/MAP2K2 activates MAPK3/MAPK1 by phosphorylation.
- PIK3CA group activates RAC1/RAC2/RAC3.
- Phosphatidylinositol-3,4,5-trisphosphate activates PDPK1.
- PDPK1 activates AKT2/AKT3/AKT1.
- AKT2/AKT3/AKT1 activates NOS3 by phosphorylation.
- NOS3 activates Nitric oxide.
- PLCB2 group activates D-myo-Inositol 1,4,5-trisphosphate and Diacylglycerol.
- Diacylglycerol activates PRKCA/PRKCB/PRKCG.
- GNAQ activates PLCB2 group.
- GNA13 activates RHOA/138383971 [RHOA].
- RHOA/138383971 [RHOA] activates ROCK1/ROCK2.
- ROCK1/ROCK2 activates PTEN and NFKB1/RELA.
- S1PR1 activates GNAI1/GNAI2/GNAI3.
- S1PR5 activates GNAI1/GNAI2/GNAI3 and GNA13.
- S1PR4 activates GNAI1/GNAI2/GNAI3 and GNA13.

## Genes
- SPTLC2 (138380762): serine palmitoyltransferase [K00654; EC 2.3.1.50]
- SPTLC1 (138387093): serine palmitoyltransferase [K00654; EC 2.3.1.50]
- SPTLC3 (138400827): serine palmitoyltransferase [K00654; EC 2.3.1.50]
- PIK3CA (138386476): phosphatidylinositol-4,5-bisphosphate 3-kinase catalytic subunit alpha/beta/delta [K00922; EC 2.7.1.153]
- PIK3CB (138386643): phosphatidylinositol-4,5-bisphosphate 3-kinase catalytic subunit alpha/beta/delta [K00922; EC 2.7.1.153]
- PIK3CD (138390436): phosphatidylinositol-4,5-bisphosphate 3-kinase catalytic subunit alpha/beta/delta [K00922; EC 2.7.1.153]
- PTEN (138375975): phosphatidylinositol-3,4,5-trisphosphate 3-phosphatase and dual-specificity protein phosphatase PTEN [K01110; EC 3.1.3.16, 3.1.3.48, 3.1.3.67]
- PLD1 (138386490): phospholipase D1/2 [K01115; EC 3.1.4.4]
- PLD2 (138392550): phospholipase D1/2 [K01115; EC 3.1.4.4]
- CTSD (138385426): cathepsin D [K01379; EC 3.4.23.5]
- ACER2 (138387297): alkaline ceramidase [K01441; EC 3.5.1.23]
- ACER1 (138401457): alkaline ceramidase [K01441; EC 3.5.1.23]
- SGPL1 (138376537): sphinganine-1-phosphate aldolase [K01634; EC 4.1.2.27]
- BAX (138374713): apoptosis regulator BAX [K02159]
- BCL2 (138383246): apoptosis regulator Bcl-2 [K02161]
- NFKB1 (138394013): nuclear factor NF-kappa-B p105 subunit [K02580]
- PIK3R2 (138388382): phosphoinositide-3-kinase regulatory subunit alpha/beta/delta [K02649]
- 138390622: phosphoinositide-3-kinase regulatory subunit alpha/beta/delta [K02649]
- PIK3R1 (138398271): phosphoinositide-3-kinase regulatory subunit alpha/beta/delta [K02649]
- PRKCA (138392202): classical protein kinase C alpha type [K02677; EC 2.7.11.13]
- HRAS (138384729): GTPase HRas [K02833]
- TNF (138395379): tumor necrosis factor superfamily, member 2 [K03156]
- TNFRSF1A (138397212): tumor necrosis factor receptor superfamily member 1A [K03158]
- TRADD (138373799): tumor necrosis factor receptor type 1-associated DEATH domain protein [K03171]
- TRAF2 (138388576): TNF receptor-associated factor 2 [K03173; EC 2.3.2.27]
- PPP2R1A (138374164): serine/threonine-protein phosphatase 2A regulatory subunit A [K03456]
- PPP2R1B (138385140): serine/threonine-protein phosphatase 2A regulatory subunit A [K03456]
- BDKRB2 (138398678): bradykinin receptor B2 [K03916]
- OPRD1 (138389301): delta-type opioid receptor [K04213]
- ADORA1 (138375740): adenosine receptor A1 [K04265]
- ADORA3 (138390134): adenosine receptor A3 [K04268]
- S1PR1 (138390198): sphingosine 1-phosphate receptor 1 [K04288]
- S1PR2 (138390107): sphingosine 1-phosphate receptor 2 [K04292]
- S1PR4 (138401951): sphingosine 1-phosphate receptor 4 [K04293]
- S1PR5 (138400610): sphingosine 1-phosphate receptor 5 [K04295]
- PPP2R2D (138376222): serine/threonine-protein phosphatase 2A regulatory subunit B [K04354]
- PPP2R2B (138393111): serine/threonine-protein phosphatase 2A regulatory subunit B [K04354]
- PPP2R2A (138393599): serine/threonine-protein phosphatase 2A regulatory subunit B [K04354]
- PPP2R2C (138400770): serine/threonine-protein phosphatase 2A regulatory subunit B [K04354]
- RAF1 (138392974): RAF proto-oncogene serine/threonine-protein kinase [K04366; EC 2.7.11.1]
- MAP2K1 (138392142): mitogen-activated protein kinase kinase 1 [K04368; EC 2.7.12.2]
- MAP2K2 (138390757): mitogen-activated protein kinase kinase 2 [K04369; EC 2.7.12.2]
- MAPK3 (138394041): mitogen-activated protein kinase 1/3 [K04371; EC 2.7.11.24]
- MAPK1 (138401920): mitogen-activated protein kinase 1/3 [K04371; EC 2.7.11.24]
- PPP2CA (138393038): serine/threonine-protein phosphatase 2A catalytic subunit [K04382; EC 3.1.3.16]
- PPP2CB (138393771): serine/threonine-protein phosphatase 2A catalytic subunit [K04382; EC 3.1.3.16]
- RAC1 (138394525): Ras-related C3 botulinum toxin substrate 1 [K04392]
- MAP3K5 (138395142): mitogen-activated protein kinase kinase kinase 5 [K04426; EC 2.7.11.25]
- MAPK8 (138375976): mitogen-activated protein kinase 8/9/10 (c-Jun N-terminal kinase) [K04440; EC 2.7.11.24]
- MAPK9 (138383512): mitogen-activated protein kinase 8/9/10 (c-Jun N-terminal kinase) [K04440; EC 2.7.11.24]
- MAPK10 (138393970): mitogen-activated protein kinase 8/9/10 (c-Jun N-terminal kinase) [K04440; EC 2.7.11.24]
- MAPK13 (138395244): p38 MAP kinase [K04441; EC 2.7.11.24]
- MAPK14 (138395533): p38 MAP kinase [K04441; EC 2.7.11.24]
- MAPK11 (138396253): p38 MAP kinase [K04441; EC 2.7.11.24]
- MAPK12 (138397578): p38 MAP kinase [K04441; EC 2.7.11.24]
- TP53 (138391902): tumor protein p53 [K04451]
- AKT2 (138374757): RAC serine/threonine-protein kinase [K04456; EC 2.7.11.1]
- AKT3 (138393399): RAC serine/threonine-protein kinase [K04456; EC 2.7.11.1]
- AKT1 (138396936): RAC serine/threonine-protein kinase [K04456; EC 2.7.11.1]
- 138383971: Ras homolog gene family, member A [K04513]
- RHOA (138388160): Ras homolog gene family, member A [K04513]
- ROCK1 (138383483): Rho-associated protein kinase 1 [K04514; EC 2.7.11.39]
- GNAI1 (138377567): guanine nucleotide-binding protein G(i) subunit alpha [K04630]
- GNAI2 (138388180): guanine nucleotide-binding protein G(i) subunit alpha [K04630]
- GNAI3 (138390904): guanine nucleotide-binding protein G(i) subunit alpha [K04630]
- GNAQ (138388349): guanine nucleotide-binding protein G(q) subunit alpha [K04634]
- GNA13 (138392204): guanine nucleotide-binding protein subunit alpha-13 [K04639]
- CERS1 (138399661): sphingoid base N-stearoyltransferase [K04710; EC 2.3.1.299]
- DEGS2 (138380840): sphingolipid 4-desaturase/C4-monooxygenase [K04712; EC 1.14.19.17, 1.14.18.5]
- DEGS1 (138393435): sphingolipid 4-desaturase/C4-monooxygenase [K04712; EC 1.14.19.17, 1.14.18.5]
- SGMS2 (138375468): sphingomyelin synthase / ceramide phosphoethanolamine synthase / phosphatidylethanolamine phospholipase C [K04714; EC 2.7.8.27, 2.7.8.48, 3.1.4.62]
- SGMS1 (138375971): sphingomyelin synthase / ceramide phosphoethanolamine synthase / phosphatidylethanolamine phospholipase C [K04714; EC 2.7.8.27, 2.7.8.48, 3.1.4.62]
- SGPP1 (138380676): sphingosine-1-phosphate phosphatase 1 [K04716; EC 3.1.3.114]
- SGPP2 (138382113): sphingosine-1-phosphate phosphotase 2 [K04717; EC 3.1.3.114]
- SPHK2 (138375046): sphingosine kinase [K04718; EC 2.7.1.91]
- SPHK1 (138392411): sphingosine kinase [K04718; EC 2.7.1.91]
- BID (138396792): BH3 interacting domain death agonist [K04726]
- RELA (138385332): transcription factor p65 [K04735]
- ABCC1 (138394670): ATP-binding cassette, subfamily C (CFTR/MRP), member 1 [K05665; EC 7.6.2.3]
- FYN (138395083): tyrosine-protein kinase Fyn [K05703; EC 2.7.10.2]
- PLCB2 (138376942): phosphatidylinositol phospholipase C, beta [K05858; EC 3.1.4.11]
- PLCB3 (138385371): phosphatidylinositol phospholipase C, beta [K05858; EC 3.1.4.11]
- PLCB1 (138400531): phosphatidylinositol phospholipase C, beta [K05858; EC 3.1.4.11]
- PLCB4 (138400764): phosphatidylinositol phospholipase C, beta [K05858; EC 3.1.4.11]
- PDPK1 (138394731): 3-phosphoinositide dependent protein kinase-1 [K06276; EC 2.7.11.1]
- KRAS (138397627): GTPase KRas [K07827]
- NRAS (138390105): GTPase NRas [K07828]
- RAC2 (138396381): Ras-related C3 botulinum toxin substrate 2 [K07860]
- RAC3 (138391813): Ras-related C3 botulinum toxin substrate 3 [K07861]
- FCER1G (138389825): high affinity immunoglobulin epsilon receptor subunit gamma [K07983]
- FCER1A (138389864): high affinity immunoglobulin epsilon receptor subunit alpha [K08089]
- GAB2 (138383967): GRB2-associated-binding protein 2 [K08091]
- PPP2R3B (138377840): serine/threonine-protein phosphatase 2A regulatory subunit B'' [K11583]
- PPP2R3A (138386663): serine/threonine-protein phosphatase 2A regulatory subunit B'' [K11583]
- PPP2R3C (138394533): serine/threonine-protein phosphatase 2A regulatory subunit B'' [K11583]
- PPP2R5A (138375563): serine/threonine-protein phosphatase 2A regulatory subunit B' [K11584]
- PPP2R5B (138385356): serine/threonine-protein phosphatase 2A regulatory subunit B' [K11584]
- PPP2R5E (138395049): serine/threonine-protein phosphatase 2A regulatory subunit B' [K11584]
- PPP2R5D (138395358): serine/threonine-protein phosphatase 2A regulatory subunit B' [K11584]
- PPP2R5C (138396472): serine/threonine-protein phosphatase 2A regulatory subunit B' [K11584]
- ASAH1 (138393617): acid ceramidase [K12348; EC 3.5.1.23]
- ASAH2 (138375950): neutral ceramidase [K12349; EC 3.5.1.23]
- SMPD1 (138384170): sphingomyelin phosphodiesterase [K12350; EC 3.1.4.12]
- SMPD2 (138395275): sphingomyelin phosphodiesterase 2 [K12351; EC 3.1.4.12]
- NOS3 (138377396): nitric-oxide synthase, endothelial [K13242; EC 1.14.13.39]
- ROCK2 (138400204): Rho-associated protein kinase 2 [K17388; EC 2.7.11.39]
- PRKCE (138400272): novel protein kinase C epsilon type [K18050; EC 2.7.11.13]
- PRKCZ (138379593): atypical protein kinase C zeta type [K18952; EC 2.7.11.13]
- PRKCB (138394202): classical protein kinase C beta type [K19662; EC 2.7.11.13]
- PRKCG (138374514): classical protein kinase C gamma type [K19663; EC 2.7.11.13]
- CERS5 (138396460): sphingoid base N-palmitoyltransferase [K23727; EC 2.3.1.291]
- CERS6 (138399768): sphingoid base N-palmitoyltransferase [K23727; EC 2.3.1.291]
- CERS4 (138390429): very-long-chain ceramide synthase [K24621; EC 2.3.1.297]
- CERS2 (138390841): very-long-chain ceramide synthase [K24621; EC 2.3.1.297]
- CERS3 (138381503): very-long-chain ceramide synthase / ultra-long-chain ceramide synthase [K24622; EC 2.3.1.297, 2.3.1.298]
- SPTSSA (138378849): serine palmitoyltransferase small subunit [K26384]
- SPTSSB (138386527): serine palmitoyltransferase small subunit [K26384]
